# Nucleotide excision repair - Bacteroides sp. CACC 737
KEGG pathway bace03420
Organism: Bacteroides sp. CACC 737 (Prokaryotes > Bacteria > Bacteroidota > Bacteroides)
Projected from a reference pathway through KEGG orthologs, so not all of it need apply to this organism.
Only part of this genome's gene assignments is listed here.
Class: Genetic Information Processing > Replication and repair

Genes
* ligA (H1A11_07395): DNA ligase (NAD+) [K01972; EC 6.5.1.2]
* polA (H1A11_16005): DNA polymerase I [K02335; EC 2.7.7.7]
* uvrA (H1A11_02025): excinuclease ABC subunit A [K03701]
* uvrA (H1A11_05610): excinuclease ABC subunit A [K03701]
* uvrB (H1A11_05570): excinuclease ABC subunit B [K03702]
* uvrC (H1A11_16030): excinuclease ABC subunit C [K03703]
* mfd (H1A11_03590): transcription-repair coupling factor (superfamily II helicase) [K03723; EC 5.6.2.4]
